One subsystem of Gut microbiome atlas model msp_0513, a genome-scale metabolic model of unclassified Clostridiales 5 (metagenomic species pangenome msp_0513): 3 reactions.
The model file names no subsystems; reactions are grouped by the subsystem or pathway that their identifiers have in BiGG, VMH, KEGG or MetaCyc, so a group may be only a fragment of its pathway.

reaction | equation | compartment | EC | gene rule | PMID
Phosphoenolpyruvate 2,3-phosphonomutase | Phosphoenolpyruvate => H+ + 3-Phosphonopyruvate | cytosol | 5.4.2.9 | - | -
(2-Aminoethyl)phosphonate:pyruvate aminotransferase | Pyruvate + Ciliatine <=> L-Alanine + Phosphonoacetaldehyde | cytosol | 2.6.1.37 | - | -
acetyl-CoA:demethylphosphinothricin N-acetyltransferase | Acetyl-CoA + Demethylphosphinothricin <=> CoA + N-Adpt | cytosol | 2.3.1.-, 2.3.1.183 | - | -

Subsystem: Phosphonate and phosphinate metabolism